One subsystem of AGORA2 Corynebacteriumruchotii ATCC 14266, a genome-scale metabolic model of Corynebacteriumruchotii ATCC 14266, version 2.01: 111 reactions and 99 genes.
Reactions are grouped by the subsystem they have in other AGORA2 strains.

1. Demand for ATP, Cytosolic
   ATP + H2O => ADP + H+ + phosphate  (cytoplasm)

2. DNA replication
   => DNA replication  (cytoplasm)
   Genes: HMPREF0299_RS03140 and HMPREF0299_RS09930 and HMPREF0299_RS00675 and unknown gene and HMPREF0299_RS10010 and HMPREF0299_RS08500 and unknown gene and HMPREF0299_RS12345 and unknown gene and HMPREF0299_RS07170 and unknown gene and HMPREF0299_RS09945 and (HMPREF0299_RS06490 or HMPREF0299_RS09505) and HMPREF0299_RS09915 and unknown gene and HMPREF0299_RS10985 and HMPREF0299_RS00540 and HMPREF0299_RS07440 and HMPREF0299_RS05235 and HMPREF0299_RS05245 and unknown gene and HMPREF0299_RS05935 and HMPREF0299_RS08075

3. Protein biosynthesis
   => Protein biosynthesis  (cytoplasm)
   Genes: HMPREF0299_RS01435 and HMPREF0299_RS06080 and HMPREF0299_RS10625 and HMPREF0299_RS01730 and unknown gene and HMPREF0299_RS01420 and unknown gene and HMPREF0299_RS01460 and HMPREF0299_RS01335 and HMPREF0299_RS06240 and HMPREF0299_RS01445 and unknown gene and HMPREF0299_RS06980 and HMPREF0299_RS04385 and HMPREF0299_RS08640 and HMPREF0299_RS12155 and HMPREF0299_RS09705 and HMPREF0299_RS01720 and unknown gene and HMPREF0299_RS01440 and HMPREF0299_RS01620 and HMPREF0299_RS07105 and HMPREF0299_RS10850 and HMPREF0299_RS10370 and HMPREF0299_RS10855 and HMPREF0299_RS08600 and HMPREF0299_RS06735 and HMPREF0299_RS12255 and HMPREF0299_RS08595 and HMPREF0299_RS01890 and HMPREF0299_RS01450 and HMPREF0299_RS10355 and HMPREF0299_RS09170 and HMPREF0299_RS08480 and HMPREF0299_RS01125 and HMPREF0299_RS01130 and HMPREF0299_RS06065 and HMPREF0299_RS06125 and HMPREF0299_RS03390 and HMPREF0299_RS01465 and HMPREF0299_RS01090 and HMPREF0299_RS01725 and HMPREF0299_RS11285 and HMPREF0299_RS01330 and HMPREF0299_RS04575 and HMPREF0299_RS12250 and HMPREF0299_RS01430 and HMPREF0299_RS01630 and HMPREF0299_RS01810 and HMPREF0299_RS12260 and HMPREF0299_RS01470 and HMPREF0299_RS12270 and HMPREF0299_RS02190 and HMPREF0299_RS01800 and HMPREF0299_RS01805 and HMPREF0299_RS07505 and HMPREF0299_RS01455 and HMPREF0299_RS01820 and HMPREF0299_RS10350 and HMPREF0299_RS07030 and HMPREF0299_RS09500 and HMPREF0299_RS04450 and HMPREF0299_RS10375 and HMPREF0299_RS01425 and HMPREF0299_RS09510 and HMPREF0299_RS01715 and HMPREF0299_RS05925 and HMPREF0299_RS13105 and HMPREF0299_RS13025 and unknown gene and HMPREF0299_RS01735 and HMPREF0299_RS01740 and HMPREF0299_RS10760 and HMPREF0299_RS01885 and HMPREF0299_RS13100 and HMPREF0299_RS10300 and HMPREF0299_RS01625

4. RNA transcription
   => RNA transcription  (cytoplasm)
   Genes: HMPREF0299_RS01145 and HMPREF0299_RS09910 and unknown gene and HMPREF0299_RS01815 and HMPREF0299_RS09835 and HMPREF0299_RS06390 and unknown gene and HMPREF0299_RS01140 and HMPREF0299_RS06785 and HMPREF0299_RS07085 and HMPREF0299_RS07230 and unknown genes

Boundary reactions, cytoplasm, leaves the system: 2-(Hydroxymethyl)phenol; 4-Hydroxy-benzyl alcohol; 5-deoxyribose; Hydroquinone; Biotin; teichuronic acid (GlcA + GalNac, 45 repeating unit).

Boundary reactions, extracellular, both ways: meso-2,6-Diaminoheptanedioate; Acetate; N-acetyl-D-glucosamine; L-alanine; L-alanyl-L-aspartate; L-alanyl-L-glutamine; L-alanyl-L-glutamate; L-alanylglycine; L-alanyl-L-histidine; L-alanyl-L-leucine; L-alanyl-L-threonine; Arbutin; L-arginine; L-asparagine; Biotin; benzoate; Benzamide; calcium(2+); Cadmium; L-cysteinylglycine; Choline; Citrate; Chloride; Carbon dioxide; Co2+; Cu2+; Cytidine; Dextrin; 2-deoxy-D-ribose; Fe2+; Fe3+; Folate; D-Fructose; galactitol; D-Glucosamine; D-glucose; L-glutamine; L-glutamate; Glycyl-L-asparagine; Glycyl-L-aspartate; glycine betaine; Glycerol 3-phosphate; Gly-Cys; Glycyl-L-glutamine; Glycyl-L-glutamate; Glycylleucine; Glycyl-L-methionine; Glycylphenylalanine; Glycylproline; Glycyl-L-tyrosine; proton; Water; Hg2+; Hypoxanthine; L-isoleucine; potassium; L-lactate; L-leucine; Maltose; Maltohexaose; maltotriose; D-Mannose; D-Methionine; L-methionine; L-methionyl-L-alanine; L-methionine-R-sulfoxide; L-Methionine Sulfoxide; magnesium; Mn2+; D-Mannitol; Sodium; Ammonium; NMN; Nitrite; Nitrate; O2; octadecanoate (n-C18:0); Ornithine; Lead; Protoheme; hydrogenphosphate; (R)-Pantothenate; Diphosphate; L-proline; D-ribose; Riboflavin; Salicin; D-glucitol; L-serine; sulfate; Spermidine; Succinate; Sucrose; Thiamin; Trehalose; L-tyrosine; uracil; L-valine; Zinc.

Boundary reactions, cytoplasm, both ways: Produced biomass; Peptidoglycan polymer (n-1 subunits).

Genes: HMPREF0299_RS03140, HMPREF0299_RS09930, HMPREF0299_RS00675, HMPREF0299_RS10010, HMPREF0299_RS08500, HMPREF0299_RS12345, HMPREF0299_RS07170, HMPREF0299_RS09945, HMPREF0299_RS06490, HMPREF0299_RS09505, HMPREF0299_RS09915, HMPREF0299_RS10985, HMPREF0299_RS00540, HMPREF0299_RS07440, HMPREF0299_RS05235, HMPREF0299_RS05245, HMPREF0299_RS05935, HMPREF0299_RS08075, HMPREF0299_RS01435, HMPREF0299_RS06080, HMPREF0299_RS10625, HMPREF0299_RS01730, HMPREF0299_RS01420, HMPREF0299_RS01460, HMPREF0299_RS01335, HMPREF0299_RS06240, HMPREF0299_RS01445, HMPREF0299_RS06980, HMPREF0299_RS04385, HMPREF0299_RS08640, HMPREF0299_RS12155, HMPREF0299_RS09705, HMPREF0299_RS01720, HMPREF0299_RS01440, HMPREF0299_RS01620, HMPREF0299_RS07105, HMPREF0299_RS10850, HMPREF0299_RS10370, HMPREF0299_RS10855, HMPREF0299_RS08600, HMPREF0299_RS06735, HMPREF0299_RS12255, HMPREF0299_RS08595, HMPREF0299_RS01890, HMPREF0299_RS01450, HMPREF0299_RS10355, HMPREF0299_RS09170, HMPREF0299_RS08480, HMPREF0299_RS01125, HMPREF0299_RS01130, HMPREF0299_RS06065, HMPREF0299_RS06125, HMPREF0299_RS03390, HMPREF0299_RS01465, HMPREF0299_RS01090, HMPREF0299_RS01725, HMPREF0299_RS11285, HMPREF0299_RS01330, HMPREF0299_RS04575, HMPREF0299_RS12250, HMPREF0299_RS01430, HMPREF0299_RS01630, HMPREF0299_RS01810, HMPREF0299_RS12260, HMPREF0299_RS01470, HMPREF0299_RS12270, HMPREF0299_RS02190, HMPREF0299_RS01800, HMPREF0299_RS01805, HMPREF0299_RS07505, HMPREF0299_RS01455, HMPREF0299_RS01820, HMPREF0299_RS10350, HMPREF0299_RS07030, HMPREF0299_RS09500, HMPREF0299_RS04450, HMPREF0299_RS10375, HMPREF0299_RS01425, HMPREF0299_RS09510, HMPREF0299_RS01715, HMPREF0299_RS05925, HMPREF0299_RS13105, HMPREF0299_RS13025, HMPREF0299_RS01735, HMPREF0299_RS01740, HMPREF0299_RS10760, HMPREF0299_RS01885, HMPREF0299_RS13100, HMPREF0299_RS10300, HMPREF0299_RS01625, HMPREF0299_RS01145, HMPREF0299_RS09910, HMPREF0299_RS01815, HMPREF0299_RS09835, HMPREF0299_RS06390, HMPREF0299_RS01140, HMPREF0299_RS06785, HMPREF0299_RS07085, HMPREF0299_RS07230

Subsystem: Exchange/demand reaction